One subsystem of 2592068.3 (emmamglass/ProbioticsAndWomensHealth), a genome-scale metabolic model of Tsukamurella conjunctivitidis: 25 reactions and 33 genes.
The model file names no subsystems; reactions are grouped by the subsystem or pathway that their identifiers have in BiGG, VMH, KEGG or MetaCyc, so a group may be only a fragment of its pathway.
The model names genes by KEGG entries, such as cbw:RR42_s3042. These are probably homologs, not this organism's own genes.

- 3-Oxopalmitoyl-CoA + NADH + H+ <=> NAD + (S)-3-Hydroxyhexadecanoyl-CoA in the cytosol. 3-Hydroxyacyl-Coa Dehydrogenase (C16:0) (EC 1.1.1.211, 1.1.1.35), encoded by cbw:RR42_s3042 or tsm:ASU32_01915 or tsm:ASU32_23720 or sacg:FDZ84_32615.
- (S)-3-Hydroxyhexadecanoyl-CoA <=> (2E)-Hexadecenoyl-CoA + H2O in the cytosol. Enoyl-Coa Hydratase (C16:0) (EC 4.2.1.17, 4.2.1.74), encoded by rpi:Rpic_2628 or tsm:ASU32_01915 or cvc:BKX93_03130 or tsm:ASU32_23720 or tsm:ASU32_21805 or tsm:ASU32_22320 or dex:HWD60_13890 or tsm:ASU32_15795 or tsm:ASU32_23730 or tsm:ASU32_04610 or tsm:ASU32_05370 or tsm:ASU32_23070 or tsm:ASU32_21730 or tsm:ASU32_21860.
- NADPH + H+ + (2E)-Hexadecenoyl-CoA <=> NADP + Palmitoyl-CoA in the cytosol. Hexadecanoyl-Coa:Nadp+ Trans-2-Oxidoreductase; (EC 1.3.1.38, 1.3.1.8), encoded by laq:GLA29479_948.
- 3-Oxodecanoyl-CoA + NADH + H+ <=> NAD + (S)-Hydroxydecanoyl-CoA in the cytosol. 3-Hydroxyacyl-Coa Dehydrogenase (C10:0) (EC 1.1.1.211, 1.1.1.35), encoded by cbw:RR42_s3042 or sacg:FDZ84_32615.
- (S)-Hydroxydecanoyl-CoA <=> (2E)-Decenoyl-CoA + H2O in the cytosol. Enoyl-Coa Hydratase (C10:0) (EC 4.2.1.17, 4.2.1.74), encoded by rpi:Rpic_2628 or tsm:ASU32_01915 or cvc:BKX93_03130 or tsm:ASU32_23720 or tsm:ASU32_21805 or tsm:ASU32_22320 or dex:HWD60_13890 or tsm:ASU32_15795 or tsm:ASU32_23730 or tsm:ASU32_04610 or tsm:ASU32_05370 or tsm:ASU32_23070 or tsm:ASU32_21730 or tsm:ASU32_21860.
- NADPH + H+ + (2E)-Decenoyl-CoA <=> NADP + Decanoyl-CoA in the cytosol. Trans-Dec-2-Enoyl-Coa Reductase (EC 1.3.1.38, 1.3.1.8), encoded by laq:GLA29479_948.
- CoA + 3-Oxododecanoyl-CoA <=> Acetyl-CoA + Decanoyl-CoA in the cytosol. 3-ketoacyl-CoA thiolase (EC 2.3.1.16), encoded by rer:RER_pREC1-00720 or tsm:ASU32_23230 or tsm:ASU32_09160 or src:M271_13065.
- Acetyl-CoA + Butyryl-CoA <=> 3-Oxohexanoyl-CoA + CoA in the cytosol. Acetyl-Coa C-Acyltransferase, Putative / 3-Ketoacyl-Coa Thiolase, Putative (EC 2.3.1.16, 2.3.1.9), encoded by abs:AZOBR_p270122 or tsm:ASU32_02320 or tsm:ASU32_21785 or tpr:Tpau_0341 or tsm:ASU32_09970 or tsm:ASU32_07140 or rer:RER_pREC1-00720 or tsm:ASU32_23715 or vap:Vapar_0843 or tsm:ASU32_23230 or tsm:ASU32_21835 or tsm:ASU32_21750 or barc:AOA65_0022 or amyy:YIM_20775 or tsm:ASU32_09160 or src:M271_13065.
- NADH + H+ + 3-Oxohexanoyl-CoA <=> NAD + (S)-Hydroxyhexanoyl-CoA in the cytosol. 3-Hydroxyacyl-Coa Dehydrogenase (C6:0) (EC 1.1.1.211, 1.1.1.35), encoded by cbw:RR42_s3042 or tsm:ASU32_01915 or tsm:ASU32_23720 or sacg:FDZ84_32615.
- (S)-Hydroxyhexanoyl-CoA <=> (2E)-Hexenoyl-CoA + H2O in the cytosol. Enoyl-Coa Hydratase (C6:0) (EC 4.2.1.-, 4.2.1.17, 4.2.1.74), encoded by rpi:Rpic_2628 or tsm:ASU32_01915 or cvc:BKX93_03130 or tsm:ASU32_23720 or tsm:ASU32_21805 or tsm:ASU32_22320 or dex:HWD60_13890 or tsm:ASU32_15795 or tsm:ASU32_23730 or tsm:ASU32_04610 or tsm:ASU32_05370 or tsm:ASU32_23070 or tsm:ASU32_21730 or tsm:ASU32_21860.
- NADPH + H+ + (2E)-Hexenoyl-CoA <=> NADP + Hexanoyl-CoA in the cytosol. Trans-Hex-2-Enoyl-Coa Reductase (EC 1.3.1.38, 1.3.1.8), encoded by laq:GLA29479_948.
- Acetyl-CoA + Hexanoyl-CoA <=> CoA + 3-Oxooctanoyl-CoA in the cytosol. Acetyl-Coa C-Acyltransferase, Putative / 3-Ketoacyl-Coa Thiolase, Putative (EC 2.3.1.16), encoded by rer:RER_pREC1-00720 or tsm:ASU32_23230 or tsm:ASU32_09160 or src:M271_13065.
- 3-Oxooctanoyl-CoA + NADH + H+ <=> NAD + (S)-Hydroxyoctanoyl-CoA in the cytosol. 3-Hydroxyacyl-Coa Dehydrogenase (C8:0) (EC 1.1.1.211, 1.1.1.35), encoded by cbw:RR42_s3042 or tsm:ASU32_01915 or tsm:ASU32_23720 or sacg:FDZ84_32615.
- (S)-Hydroxyoctanoyl-CoA <=> (2E)-Octenoyl-CoA + H2O in the cytosol. Enoyl-Coa Hydratase (C8:0) (EC 4.2.1.17, 4.2.1.74), encoded by rpi:Rpic_2628 or tsm:ASU32_01915 or cvc:BKX93_03130 or tsm:ASU32_23720 or tsm:ASU32_21805 or tsm:ASU32_22320 or dex:HWD60_13890 or tsm:ASU32_15795 or tsm:ASU32_23730 or tsm:ASU32_04610 or tsm:ASU32_05370 or tsm:ASU32_23070 or tsm:ASU32_21730 or tsm:ASU32_21860.
- NADPH + H+ + (2E)-Octenoyl-CoA <=> NADP + Octanoyl-CoA in the cytosol. Trans-Oct-2-Enoyl-Coa Reductase (EC 1.3.1.38, 1.3.1.8), encoded by laq:GLA29479_948.
- CoA + 3-Oxodecanoyl-CoA <=> Acetyl-CoA + Octanoyl-CoA in the cytosol. 3-ketoacyl-CoA thiolase (EC 2.3.1.16), encoded by rer:RER_pREC1-00720 or tsm:ASU32_23230 or tsm:ASU32_09160 or src:M271_13065.
- CoA + 3-Oxopalmitoyl-CoA <=> Acetyl-CoA + Myristoyl-CoA in the cytosol. 3-ketoacyl-CoA thiolase (EC 2.3.1.155, 2.3.1.16), encoded by rer:RER_pREC1-00720 or tsm:ASU32_23230 or tsm:ASU32_09160 or src:M271_13065.
- CoA + 3-Oxotetradecanoyl-CoA <=> Acetyl-CoA + Lauroyl-CoA in the cytosol. 3-ketoacyl-CoA thiolase (EC 2.3.1.16), encoded by rer:RER_pREC1-00720 or tsm:ASU32_23230 or tsm:ASU32_09160 or src:M271_13065.
- NADP + Lauroyl-CoA <=> NADPH + H+ + (2E)-Dodecenoyl-CoA in the cytosol. NADPH-dependent trans-2-enoyl-CoA reductase (EC 1.3.1.38, 1.3.1.8), encoded by laq:GLA29479_948.
- (S)-3-Hydroxydodecanoyl-CoA <=> (2E)-Dodecenoyl-CoA + H2O in the cytosol. Enoyl-Coa Hydratase (C12:0) (EC 4.2.1.17, 4.2.1.74), encoded by rpi:Rpic_2628 or tsm:ASU32_01915 or cvc:BKX93_03130 or tsm:ASU32_23720 or tsm:ASU32_21805 or tsm:ASU32_22320 or dex:HWD60_13890 or tsm:ASU32_15795 or tsm:ASU32_23730 or tsm:ASU32_04610 or tsm:ASU32_05370 or tsm:ASU32_23070 or tsm:ASU32_21730 or tsm:ASU32_21860.
- NADPH + H+ + (2E)-Tetradecenoyl-CoA <=> NADP + Myristoyl-CoA in the cytosol. Trans-Tetradec-2-Enoyl-Coa Reductase (EC 1.3.1.38, 1.3.1.8), encoded by laq:GLA29479_948.
- 3-Oxododecanoyl-CoA + NADH + H+ <=> NAD + (S)-3-Hydroxydodecanoyl-CoA in the cytosol. 3-Hydroxyacyl-Coa Dehydrogenase (C12:0) (EC 1.1.1.211, 1.1.1.35), encoded by cbw:RR42_s3042 or tsm:ASU32_01915 or tsm:ASU32_23720 or sacg:FDZ84_32615.
- 3-Oxotetradecanoyl-CoA + NADH + H+ <=> NAD + (S)-3-Hydroxytetradecanoyl-CoA in the cytosol. 3-Hydroxyacyl-Coa Dehydrogenase (C14:0) (EC 1.1.1.211, 1.1.1.35), encoded by cbw:RR42_s3042 or tsm:ASU32_01915 or tsm:ASU32_23720 or sacg:FDZ84_32615.
- (S)-3-Hydroxytetradecanoyl-CoA <=> (2E)-Tetradecenoyl-CoA + H2O in the cytosol. Enoyl-Coa Hydratase (C14:0) (EC 4.2.1.17, 4.2.1.74), encoded by rpi:Rpic_2628 or tsm:ASU32_01915 or cvc:BKX93_03130 or tsm:ASU32_23720 or tsm:ASU32_21805 or tsm:ASU32_22320 or dex:HWD60_13890 or tsm:ASU32_15795 or tsm:ASU32_23730 or tsm:ASU32_04610 or tsm:ASU32_05370 or tsm:ASU32_23070 or tsm:ASU32_21730 or tsm:ASU32_21860.
- (S)-3-Hydroxyacyl-CoA <=> H2O + trans-2-Enoyl-CoA in the cytosol. (3S)-3-Hydroxyacyl-CoA hydro-lyase (EC 4.2.1.-, 4.2.1.134, 4.2.1.17), encoded by dex:HWD60_13890.

Genes: rpi:Rpic_2628, tsm:ASU32_01915, cvc:BKX93_03130, tsm:ASU32_23720, tsm:ASU32_21805, tsm:ASU32_22320, dex:HWD60_13890, tsm:ASU32_15795, tsm:ASU32_23730, tsm:ASU32_04610, tsm:ASU32_05370, tsm:ASU32_23070, tsm:ASU32_21730, tsm:ASU32_21860, abs:AZOBR_p270122, tsm:ASU32_02320, tsm:ASU32_21785, tpr:Tpau_0341, tsm:ASU32_09970, tsm:ASU32_07140, rer:RER_pREC1-00720, tsm:ASU32_23715, vap:Vapar_0843, tsm:ASU32_23230, tsm:ASU32_21835, tsm:ASU32_21750, barc:AOA65_0022, amyy:YIM_20775, tsm:ASU32_09160, src:M271_13065, cbw:RR42_s3042, sacg:FDZ84_32615, laq:GLA29479_948

Subsystem: Fatty acid elongation